MapMan bin: Photosynthesis > photorespiration > glycine decarboxylase complex > dihydrolipoyl dehydrogenase component L-protein
Species: Erigeron canadensis
Database: MapMan bin assignment (PLAZA 5.0)
Identifier: 1.3.4.3
Parent bin: Photosynthesis > photorespiration > glycine decarboxylase complex

Genes assigned to this bin (2):
- ECA233G2463
- ECA233G4399
